Organism: Bacteroides thetaiotaomicron VPI-5482, genome GCF_000011065.1 (Bacteroidota); 10 of 15 orthologous groups of one pathway present.

- AccB, Biotin carboxyl carrier protein (COG0511): BT_RS07335 (WP_011107788.1, 174 aa), BT_RS08565 (WP_008763362.1, 144 aa), BT_RS08610 (WP_008763354.1, 609 aa)
- AccC, Biotin carboxylase (COG0439; EC 6.3.4.14): BT_RS17085 (WP_225011792.1, 399 aa)
  N(6)-biotinyl-L-lysyl-[protein] + hydrogencarbonate + ATP = N(6)-carboxybiotinyl-L-lysyl-[protein] + ADP + phosphate + H(+)
- FabD, Malonyl CoA-acyl carrier protein transacylase (COG0331; EC 2.3.1.39): BT_RS03945 (WP_008765648.1, 295 aa)
  holo-[ACP] + malonyl-CoA = malonyl-[ACP] + CoA
- FabH, 3-oxoacyl-[acyl-carrier-protein] synthase III (COG0332; EC 2.3.1.41;EC 2.3.1.180): BT_RS00600 (WP_011107128.1, 335 aa), BT_RS19360 (WP_008760764.1, 335 aa)
  a fatty acyl-[ACP] + malonyl-[ACP] + H(+) = a 3-oxoacyl-[ACP] + holo-[ACP] + CO2; malonyl-[ACP] + acetyl-CoA + H(+) = 3-oxobutanoyl-[ACP] + CO2 + CoA
- FabG, 3-oxoacyl-[acyl-carrier-protein] reductase (COG1028; EC 1.1.1.100): BT_RS00640 (WP_008766741.1, 271 aa), BT_RS05110 (WP_011107575.1, 295 aa), BT_RS07260 (WP_008762343.1, 270 aa), BT_RS08370 (WP_011107920.1, 453 aa), BT_RS09695 (WP_008766263.1, 259 aa), BT_RS10470 (WP_011108118.1, 283 aa), BT_RS16365 (WP_008762840.1, 267 aa), BT_RS19020 (WP_008762708.1, 248 aa)
  a (3R)-hydroxyacyl-[ACP] + NADP(+) = a 3-oxoacyl-[ACP] + NADPH + H(+)
- FabA, 3-hydroxymyristoyl/3-hydroxydecanoyl-[acyl carrier protein] dehydratase (COG0764; EC 4.2.1.59): BT_RS21215 (WP_008759880.1, 461 aa)
  a (3R)-hydroxyacyl-[ACP] = a (2E)-enoyl-[ACP] + H2O
- FabI, Enoyl-[acyl-carrier-protein] reductase (COG0623; EC 1.3.1.9): BT_RS21130 (WP_008759864.1, 285 aa)
  a 2,3-saturated acyl-[ACP] + NAD(+) = a (2E)-enoyl-[ACP] + NADH + H(+)
- FabB, 3-oxoacyl-[acyl-carrier-protein] synthase (COG0304; EC 2.3.1.41): BT_RS17000 (WP_008762962.1, 420 aa)
  a fatty acyl-[ACP] + malonyl-[ACP] + H(+) = a 3-oxoacyl-[ACP] + holo-[ACP] + CO2
- CaiA, Acyl-CoA dehydrogenase (COG1960; EC 1.3.99.-): BT_RS09150 (WP_008763249.1, 568 aa)
- AcpP, Acyl carrier protein (COG0236): BT_RS17005 (WP_004291965.1, 78 aa)
Not found in this genome: AccA (COG0825), AccD (COG0777), PaaJ (COG0183), FadB (COG1250), CaiD (COG1024)

Pathway or system: Fatty acids biosynthesis.
